MapMan bin: Cell cycle organisation > mitosis and meiosis > chromatin condensation > condensin I/II complex > component CAP-C/SMC4
Species: Eucalyptus grandis
Database: MapMan bin assignment (PLAZA 5.0)
Identifier: 13.3.1.1.1
Parent bin: Cell cycle organisation > mitosis and meiosis > chromatin condensation > condensin I/II complex

Genes assigned to this bin (1):
- LOC104419362 (structural maintenance of chromosomes protein 4)
